MapMan bin: Multi-process regulation > circadian clock system
Species: Phyllostachys edulis
Database: MapMan bin assignment (PLAZA 5.0)
Identifier: 27.1
Parent bin: Multi-process regulation
Child terms with annotated genes: Multi-process regulation > circadian clock system > core oscillator protein (LHY/CCA1) (2); Multi-process regulation > circadian clock system > transcriptional CCA1 coregulator (CSU4) (2); Multi-process regulation > circadian clock system > evening oscillator protein (TOC1) (2); Multi-process regulation > circadian clock system > time-of-day-dependent expressed repressor (PRR) (7); Multi-process regulation > circadian clock system > morning element regulation (3); Multi-process regulation > circadian clock system > evening element regulation (17); Multi-process regulation > circadian clock system > circadian clock regulator (TIC) (2); Multi-process regulation > circadian clock system > circadian clock regulator (FIO1) (1); Multi-process regulation > circadian clock system > light-dependent circadian clock regulator (XCT) (2)

Multi-process regulation > circadian clock system > core oscillator protein (LHY/CCA1) (2):
- PH02Gene02564
- PH02Gene05360

Multi-process regulation > circadian clock system > transcriptional CCA1 coregulator (CSU4) (2):
PH02Gene12488, PH02Gene41832

Multi-process regulation > circadian clock system > evening oscillator protein (TOC1) (2):
PH02Gene18684, PH02Gene24504

Multi-process regulation > circadian clock system > time-of-day-dependent expressed repressor (PRR) (7):
- PH02Gene11458
- PH02Gene18607
- PH02Gene05139
- PH02Gene16637
- PH02Gene22372
- PH02Gene17031
- PH02Gene42762

Multi-process regulation > circadian clock system > morning element regulation (3):
PH02Gene00703 PH02Gene16314 PH02Gene35290

Multi-process regulation > circadian clock system > evening element regulation (17):
- PH02Gene34327
- PH02Gene22166
- PH02Gene45292
- PH02Gene03351
- PH02Gene42869
- PH02Gene08538
- PH02Gene17445
- PH02Gene01476
- PH02Gene20063
- PH02Gene46528
- PH02Gene46239
- PH02Gene31811
- PH02Gene34438
- PH02Gene46238
- PH02Gene01717
- PH02Gene22968
- PH02Gene30219

Multi-process regulation > circadian clock system > circadian clock regulator (TIC) (2):
PH02Gene06954, PH02Gene41232

Multi-process regulation > circadian clock system > circadian clock regulator (FIO1) (1):
PH02Gene31261

Multi-process regulation > circadian clock system > light-dependent circadian clock regulator (XCT) (2):
PH02Gene05121 PH02Gene31530
